# Polyamine metabolism > spermidine biosynthesis > thermospermine synthase

Organism: Petunia axillaris
Source: MapMan bin assignment (PLAZA 5.0)

Genes assigned to this bin (2):
- Peaxi162Scf00101g01413
- Peaxi162Scf00092g01413

Identifier: 8.2.4
Parent bin: Polyamine metabolism > spermidine biosynthesis
